Phytohormone action > auxin > conjugation and degradation
Spirodela polyrhiza, MapMan bin assignment (MapMan store resource 545)

Identifier: 11.2.3
Parent bin: Phytohormone action > auxin
Child terms with annotated genes: Phytohormone action > auxin > conjugation and degradation > indole-3-acetic acid-amido synthetase (2)

Phytohormone action > auxin > conjugation and degradation > indole-3-acetic acid-amido synthetase (2):
spipo7g0009300, spipo2g0094200
